Organism: Mycolicibacterium chubuense. Proteins placed by automatic annotation (unreviewed entries).

Sub-pathway: D-fructose 6-phosphate from N-acetylneuraminate
Step 5 of 5: glucosamine-6-phosphate deaminase (EC 3.5.99.6). Genes: nagB (MCHUDSM44219_05524, A0A0J6VGT0)
  alpha-D-glucosamine 6-phosphate + H2O = beta-D-fructose 6-phosphate + NH4(+) [RHEA:12172]

Pathway: N-acetylneuraminate degradation (amino-sugar metabolism) in Mycolicibacterium chubuense.
